Pathway: Biosynthesis of enediyne antibiotics - Mycobacterium hainanense
KEGG pathway mhaf01059
Organism: Mycobacterium hainanense (Prokaryotes > Bacteria > Actinomycetota > Mycobacterium)
Genes are placed on KEGG's reference pathway by orthology. The organism may not use every step.
Only part of this genome's gene assignments is listed here.
Class: Metabolism > Metabolism of terpenoids and polyketides

Enediyne natural products are potent antitumor antibiotics produced by a variety of Actinomycetes. Enediyne has a unique structure consisting of three building blocks: aromatic, sugar and enediyne core. The enediyne core contains two acetylenic groups conjugated to a double bond in a 9- or 10-membered ring, and it is synthesized by an iterative type I polyketide synthase and other tailoring proteins. The 10-membered enediyne such as calicheamicin also contains an allylic trisulfide group, which acts as a trigger for diradical formation. This diagram shows the biosynthesis of C-1027, maduropeptin, neocarzinostatin, kedarcidin and calicheamicin. Some aromatic moieties are synthesized via iterative type I polyketide synthases, and others are derived from chorismate and aromatic amino acids such as tyrosine and azatyrosine. Finally, the aromatic and sugar building blocks are attached to the enediyne core by acyltransferases, condensation enzymes and glucosyltransferases.

Genes
- ACEL92_11135: epoxide hydrolase family protein [K21159]
